Organism: Olea europaea
Source: MapMan bin assignment (PLAZA 5.0)

Genes assigned to this bin (22):
Oeu022832.3, Oeu034302.1, Oeu062055.1, Oeu010316.1, Oeu061236.1, Oeu032541.1, Oeu015087.1, Oeu012648.1, Oeu031770.1, Oeu012649.1, Oeu010317.1, Oeu045863.1, Oeu025207.1, Oeu033338.2, Oeu062054.1, Oeu057504.1, Oeu046002.2, Oeu003385.2, Oeu005207.1, Oeu005212.1, Oeu024980.1, Oeu005211.1

MapMan bin: Solute transport > carrier-mediated transport > BART superfamily > AEC family > auxin efflux transporter (PIN)
Identifier: 24.2.5.2.1
Parent bin: Solute transport > carrier-mediated transport > BART superfamily > AEC family
